Chromatin organisation > DNA methylation > ROS1-mediated DNA demethylation > ROS1-recruitment complex > transposon-derived factor HDP1
Lonicera japonica, MapMan bin assignment (PLAZA 5.0)

Identifier: 12.5.3.2.4
Parent bin: Chromatin organisation > DNA methylation > ROS1-mediated DNA demethylation > ROS1-recruitment complex

Genes assigned to this bin (2):
- Lj4A310T24
- Lj4C311T3
